# Lipid metabolism > lipid droplet-associated activities > associated factor (LDIP)

Organism: Dioscorea dumetorum
Source: MapMan bin assignment (PLAZA 5.0)

Genes assigned to this bin (1):
- DDU550G0799

Identifier: 5.9.6
Parent bin: Lipid metabolism > lipid droplet-associated activities
